7-cyano-7-deazaguanine biosynthesis in Pseudoduganella ginsengisoli

Class: Purine metabolism. Proteins placed by automatic annotation (unreviewed entries).

Member: 6-carboxytetrahydropterin synthase (EC 4.1.2.50). Genes: queD (GM668_22535, A0A6L6Q500)
  7,8-dihydroneopterin 3'-triphosphate + H2O = 6-carboxy-5,6,7,8-tetrahydropterin + triphosphate + acetaldehyde + 2 H(+) [RHEA:27966]
Member: 7-carboxy-7-deazaguanine synthase (EC 4.3.99.3). Genes: queE (GM668_22530, A0A6L6Q5S1)
  6-carboxy-5,6,7,8-tetrahydropterin + H(+) = 7-carboxy-7-carbaguanine + NH4(+) [RHEA:27974]
Member: 7-cyano-7-deazaguanine synthase (EC 6.3.4.20). Genes: queC (GM668_23645, A0A6L6Q7E1)
  7-carboxy-7-carbaguanine + NH4(+) + 2 ATP = 7-cyano-7-carbaguanine + 2 AMP + 2 diphosphate + 2 H(+) [RHEA:27982]
